Dimethylallyl diphosphate biosynthesis in Brachionus plicatilis

Class: Isoprenoid biosynthesis. Proteins placed by automatic annotation (unreviewed entries).

Sub-pathway: dimethylallyl diphosphate from isopentenyl diphosphate
Step 1 of 1: isopentenyl-diphosphate Delta-isomerase (EC 5.3.3.2). Genes: BpHYR1_048088 (A0A3M7S9W6)
  isopentenyl diphosphate = dimethylallyl diphosphate [RHEA:23284]
